Glycosylphosphatidylinositol-anchor biosynthesis in Theropithecus gelada

Class: Glycolipid biosynthesis. Proteins placed by automatic annotation (unreviewed entries).

Member: N-acetylglucosaminylphosphatidylinositol deacetylase (EC 3.5.1.89). Genes: PIGL (A0A8D2JWX3)
  a 6-(N-acetyl-alpha-D-glucosaminyl)-1-(1,2-diacyl-sn-glycero-3-phospho)-1D-myo-inositol + H2O = a 6-(alpha-D-glucosaminyl)-1-(1,2-diacyl-sn-glycero-3-phospho)-1D-myo-inositol + acetate [RHEA:11660]
Member: phosphatidylinositol N-acetylglucosaminyltransferase (EC 2.4.1.198). Genes: PIGA (A0A8D2FI27)
  a 1,2-diacyl-sn-glycero-3-phospho-(1D-myo-inositol) + UDP-N-acetyl-alpha-D-glucosamine = a 6-(N-acetyl-alpha-D-glucosaminyl)-1-(1,2-diacyl-sn-glycero-3-phospho)-1D-myo-inositol + UDP + H(+) [RHEA:14789]
Other members. Genes: PIGN (A0A8D2E6Q2), PIGF (A0A8D2EA02), PIGL (A0A8D2EDW8), PIGC (A0A8D2EFE7), LOC112632652 (A0A8D2EJ79), PIGU (A0A8D2EKN2), PIGV (A0A8D2EPP8), PIGS (A0A8D2EUM8), PIGO (A0A8D2EUP0), PIGH (A0A8D2FEY7), PIGK (A0A8D2FHN2), PIGG (A0A8D2FPS4), PIGW (A0A8D2FR85), ENSTGEG00000024810.1 (A0A8D2G003), ENSTGEG00000026867.1 (A0A8D2GBS2)
